Pathway: Peptidoglycan biosynthesis - Syntrophobotulus glycolicus
KEGG pathway sgy00550
Organism: Syntrophobotulus glycolicus (Prokaryotes > Bacteria > Clostridia > Syntrophobotulus)
Genes are placed on KEGG's reference pathway by orthology. The organism may not use every step.
Class: Metabolism > Glycan biosynthesis and metabolism

[Reactions]
UDP-N-acetyl-alpha-D-glucosamine => UDP-N-acetyl-3-(1-carboxyvinyl)-D-glucosamine. Phosphoenolpyruvate + UDP-N-acetyl-alpha-D-glucosamine <=> UDP-N-acetyl-3-(1-carboxyvinyl)-D-glucosamine + Orthophosphate (R00660, EC 2.5.1.7). Catalysed by UDP-N-acetylglucosamine 1-carboxyvinyltransferase: Sgly_0650, Sgly_3268.
UDP-N-acetyl-3-(1-carboxyvinyl)-D-glucosamine => UDP-N-acetylmuramate. UDP-N-acetylmuramate + NAD+ <=> UDP-N-acetyl-3-(1-carboxyvinyl)-D-glucosamine + NADH + H+ (R03191, EC 1.3.1.98). Catalysed by UDP-N-acetylmuramate dehydrogenase: Sgly_0649.
UDP-N-acetylmuramate => UDP-N-acetylmuramoyl-L-alanine. ATP + UDP-N-acetylmuramate + L-Alanine <=> ADP + Orthophosphate + UDP-N-acetylmuramoyl-L-alanine (R03193, EC 6.3.2.8). Catalysed by UDP-N-acetylmuramate--alanine ligase: Sgly_0451.
UDP-N-acetylmuramoyl-L-alanine => UDP-N-acetylmuramoyl-L-alanyl-D-glutamate. ATP + UDP-N-acetylmuramoyl-L-alanine + D-Glutamate <=> ADP + Orthophosphate + UDP-N-acetylmuramoyl-L-alanyl-D-glutamate (R02783, EC 6.3.2.9). Catalysed by UDP-N-acetylmuramoylalanine--D-glutamate ligase: Sgly_0646.
UDP-N-acetylmuramoyl-L-alanyl-gamma-D-glutamyl-L-lysine + D-Alanyl-D-alanine => UDPMurNAc(oyl-L-Ala-D-gamma-Glu-L-Lys-D-Ala-D-Ala). ATP + UDP-N-acetylmuramoyl-L-alanyl-gamma-D-glutamyl-L-lysine + D-Alanyl-D-alanine <=> ADP + Orthophosphate + UDPMurNAc(oyl-L-Ala-D-gamma-Glu-L-Lys-D-Ala-D-Ala) (R04573, EC 6.3.2.10). Catalysed by UDP-N-acetylmuramoyl-tripeptide--D-alanyl-D-alanine ligase: Sgly_0644.
UDPMurNAc(oyl-L-Ala-D-gamma-Glu-L-Lys-D-Ala-D-Ala) + di-trans,poly-cis-Undecaprenyl phosphate => MurAc(oyl-L-Ala-D-gamma-Glu-L-Lys-D-Ala-D-Ala)-diphospho-undecaprenol. UDPMurNAc(oyl-L-Ala-D-gamma-Glu-L-Lys-D-Ala-D-Ala) + di-trans,poly-cis-Undecaprenyl phosphate <=> UMP + MurAc(oyl-L-Ala-D-gamma-Glu-L-Lys-D-Ala-D-Ala)-diphospho-undecaprenol (R05629, EC 2.7.8.13). Catalysed by phospho-N-acetylmuramoyl-pentapeptide-transferase: Sgly_0645.
MurAc(oyl-L-Ala-D-gamma-Glu-L-Lys-D-Ala-D-Ala)-diphospho-undecaprenol => Undecaprenyl-diphospho-N-acetylmuramoyl-(N-acetylglucosamine)-L-alanyl-gamma-D-glutamyl-L-lysyl-D-alanyl-D-alanine. MurAc(oyl-L-Ala-D-gamma-Glu-L-Lys-D-Ala-D-Ala)-diphospho-undecaprenol + UDP-N-acetyl-alpha-D-glucosamine <=> Undecaprenyl-diphospho-N-acetylmuramoyl-(N-acetylglucosamine)-L-alanyl-gamma-D-glutamyl-L-lysyl-D-alanyl-D-alanine + UDP (R05662, EC 2.4.1.227). Catalysed by UDP-N-acetylglucosamine--N-acetylmuramyl-(pentapeptide) pyrophosphoryl-undecaprenol N-acetylglucosamine transferase: Sgly_0648.
Undecaprenyl-diphospho-N-acetylmuramoyl-(N-acetylglucosamine)-L-alanyl-gamma-D-glutamyl-L-lysyl-D-alanyl-D-alanine => Undecaprenyl-diphospho-N-acetylmuramoyl-(N-acetylglucosamine)-L-alanyl-D-isoglutaminyl-L-lysyl-D-alanyl-D-alanine. ATP + Undecaprenyl-diphospho-N-acetylmuramoyl-(N-acetylglucosamine)-L-alanyl-gamma-D-glutamyl-L-lysyl-D-alanyl-D-alanine + Ammonia <=> ADP + Orthophosphate + Undecaprenyl-diphospho-N-acetylmuramoyl-(N-acetylglucosamine)-L-alanyl-D-isoglutaminyl-L-lysyl-D-alanyl-D-alanine (R05030, EC 6.3.5.13). Catalysed by lipid II isoglutaminyl synthase (glutamine-hydrolysing): Sgly_2696; lipid II isoglutaminyl synthase (glutamine-hydrolysing): Sgly_2697.
UDP-N-acetylmuramoyl-L-alanyl-D-glutamate => UDP-N-acetylmuramoyl-L-alanyl-gamma-D-glutamyl-meso-2,6-diaminopimelate. ATP + UDP-N-acetylmuramoyl-L-alanyl-D-glutamate + meso-2,6-Diaminoheptanedioate <=> ADP + Orthophosphate + UDP-N-acetylmuramoyl-L-alanyl-gamma-D-glutamyl-meso-2,6-diaminopimelate (R02788, EC 6.3.2.13). Catalysed by UDP-N-acetylmuramoyl-L-alanyl-D-glutamate--2,6-diaminopimelate ligase: Sgly_0643.
UDP-N-acetylmuramoyl-L-alanyl-gamma-D-glutamyl-meso-2,6-diaminopimelate + D-Alanyl-D-alanine => UDP-N-acetylmuramoyl-L-alanyl-D-glutamyl-6-carboxy-L-lysyl-D-alanyl-D-alanine. ATP + UDP-N-acetylmuramoyl-L-alanyl-gamma-D-glutamyl-meso-2,6-diaminopimelate + D-Alanyl-D-alanine <=> ADP + Orthophosphate + UDP-N-acetylmuramoyl-L-alanyl-D-glutamyl-6-carboxy-L-lysyl-D-alanyl-D-alanine (R04617, EC 6.3.2.10). Catalysed by UDP-N-acetylmuramoyl-tripeptide--D-alanyl-D-alanine ligase: Sgly_0644.
UDP-N-acetylmuramoyl-L-alanyl-D-glutamyl-6-carboxy-L-lysyl-D-alanyl-D-alanine + di-trans,poly-cis-Undecaprenyl phosphate => Undecaprenyl-diphospho-N-acetylmuramoyl-L-alanyl-D-glutamyl-meso-2,6-diaminopimeloyl-D-alanyl-D-alanine. UDP-N-acetylmuramoyl-L-alanyl-D-glutamyl-6-carboxy-L-lysyl-D-alanyl-D-alanine + di-trans,poly-cis-Undecaprenyl phosphate <=> UMP + Undecaprenyl-diphospho-N-acetylmuramoyl-L-alanyl-D-glutamyl-meso-2,6-diaminopimeloyl-D-alanyl-D-alanine (R05630, EC 2.7.8.13). Catalysed by phospho-N-acetylmuramoyl-pentapeptide-transferase: Sgly_0645.
Undecaprenyl-diphospho-N-acetylmuramoyl-L-alanyl-D-glutamyl-meso-2,6-diaminopimeloyl-D-alanyl-D-alanine => Undecaprenyl-diphospho-N-acetylmuramoyl-(N-acetylglucosamine)-L-alanyl-D-glutamyl-meso-2,6-diaminopimeloyl-D-alanyl-D-alanine. Undecaprenyl-diphospho-N-acetylmuramoyl-L-alanyl-D-glutamyl-meso-2,6-diaminopimeloyl-D-alanyl-D-alanine + UDP-N-acetyl-alpha-D-glucosamine <=> Undecaprenyl-diphospho-N-acetylmuramoyl-(N-acetylglucosamine)-L-alanyl-D-glutamyl-meso-2,6-diaminopimeloyl-D-alanyl-D-alanine + UDP (R05032, EC 2.4.1.227). Catalysed by UDP-N-acetylglucosamine--N-acetylmuramyl-(pentapeptide) pyrophosphoryl-undecaprenol N-acetylglucosamine transferase: Sgly_0648.
UDP-N-acetyl-3-(1-carboxyvinyl)-D-glucosamine => UDP-N-acetylmuramate. UDP-N-acetylmuramate + NADP+ <=> UDP-N-acetyl-3-(1-carboxyvinyl)-D-glucosamine + NADPH + H+ (R03192, EC 1.3.1.98). Catalysed by UDP-N-acetylmuramate dehydrogenase: Sgly_0649.
D-Alanine <=> D-Alanyl-D-alanine. ATP + 2 D-Alanine <=> ADP + Orthophosphate + D-Alanyl-D-alanine (R01150, EC 6.3.2.4). Catalysed by D-alanine-D-alanine ligase: Sgly_0916, Sgly_1760.
di-trans,poly-cis-Undecaprenol => di-trans,poly-cis-Undecaprenyl phosphate. ATP + di-trans,poly-cis-Undecaprenol <=> ADP + di-trans,poly-cis-Undecaprenyl phosphate (R05626, EC 2.7.1.66). Catalysed by undecaprenol kinase: Sgly_2423.
trans,trans-Farnesyl diphosphate => di-trans,poly-cis-Undecaprenyl diphosphate. trans,trans-Farnesyl diphosphate + 8 Isopentenyl diphosphate <=> di-trans,poly-cis-Undecaprenyl diphosphate + 8 Diphosphate (R06447, EC 2.5.1.31). Catalysed by undecaprenyl diphosphate synthase: Sgly_0460, Sgly_2263.
di-trans,poly-cis-Undecaprenyl diphosphate => di-trans,poly-cis-Undecaprenyl phosphate. di-trans,poly-cis-Undecaprenyl diphosphate + H2O <=> di-trans,poly-cis-Undecaprenyl phosphate + Orthophosphate (R05627, EC 3.6.1.27). Catalysed by undecaprenyl-diphosphatase: Sgly_3234.

[Other genes on the map]
Sgly_0262: penicillin-binding protein, 1A family [K05366; EC 2.4.99.28, 3.4.16.4]
Sgly_0647: cell division-specific peptidoglycan biosynthesis regulator FtsW [K03588; EC 2.4.99.28]
Sgly_1693: cell division-specific peptidoglycan biosynthesis regulator FtsW [K03588; EC 2.4.99.28]
Sgly_2336: cell elongation-specific peptidoglycan biosynthesis regulator RodA [K03588; EC 2.4.99.28]
Sgly_2466: rod shape-determining protein RodA [K05837; EC 2.4.99.28]
Sgly_2469: peptidoglycan glycosyltransferase [K05515; EC 3.4.16.4]
Sgly_0642: stage V sporulation protein D [K08384]
Sgly_1784: Peptidoglycan glycosyltransferase [K08384]
Sgly_2335: penicillin-binding protein transpeptidase [K05364]
Sgly_1866: Serine-type D-Ala-D-Ala carboxypeptidase [K07258; EC 3.4.16.4]
Sgly_2243: Serine-type D-Ala-D-Ala carboxypeptidase [K07258; EC 3.4.16.4]
